MapMan bin: Redox homeostasis > thiol-based redox regulation > peroxiredoxin activities > atypical 2-Cys peroxiredoxin (PrxQ)
Species: Panicum hallii
Database: MapMan bin assignment (PLAZA 5.0)
Identifier: 10.4.2.2
Parent bin: Redox homeostasis > thiol-based redox regulation > peroxiredoxin activities

Genes assigned to this bin (1):
- Pahal.4G294000
